Folate metabolism in Selenomonas infelix ATCC 43532
Subsystem of AGORA2 Selenomonas infelix ATCC 43532, a genome-scale metabolic model of Selenomonas infelix ATCC 43532, version 2.01. It holds 20 reactions and 13 genes.

- chorismate + L-glutamine -> 4-amino-4-deoxychorismate + L-glutamate in the cytosol. 4-amino-4-deoxychorismate synthase (EC 2.6.1.85), encoded by HMPREF9334_RS00500 or HMPREF9334_RS00500.
- ATP + Dihydropteroate + L-glutamate -> ADP + 7,8-Dihydrofolate + proton + hydrogenphosphate in the cytosol. dihydrofolate synthase (EC 6.3.2.12), encoded by HMPREF9334_RS08200 and HMPREF9334_RS08200.
- 10-Formyltetrahydrofolate + ATP + 4 L-glutamate -> 10-formyltetrahydrofolate-[Glu](5) + ADP + 3 Water + proton + hydrogenphosphate in the cytosol. Folylpolyglutamate Synthetase (10Fthf) (EC 6.3.2.17), encoded by HMPREF9334_RS08200 and HMPREF9334_RS08200.
- ATP + L-glutamate + 5,6,7,8-Tetrahydrofolate -> ADP + proton + hydrogenphosphate + Tetrahydrofolyl-[Glu](2) in the cytosol. TetrahydrofolateL-glutamate gamma-ligase (ADP-forming) (EC 6.3.2.17), encoded by HMPREF9334_RS08200 and HMPREF9334_RS08200.
- 7,8-dihydroneopterin 3-triphosphate(4-) + 3 Water -> Dihydroneopterin + 2 proton + 3 hydrogenphosphate in the cytosol. alkaline phosphatase (Dihydroneopterin) (EC 3.1.3.1), encoded by HMPREF9334_RS10395.
- Dihydroneopterin -> 2-Amino-4-hydroxy-6-hydroxymethyl-7,8-dihydropteridine + glycolaldehyde in the cytosol. dihydroneopterin aldolase (EC 4.1.2.25), encoded by HMPREF9334_RS10460.
- 2-Amino-4-hydroxy-6-hydroxymethyl-7,8-dihydropteridine + 4-Aminobenzoate -> Dihydropteroate + Water in the cytosol. dihydropteroate synthase (EC 2.5.1.15), encoded by HMPREF9334_RS10455.
- 2-Amino-4-hydroxy-6-hydroxymethyl-7,8-dihydropteridine + ATP -> 2-Amino-4-hydroxy-6-hydroxymethyl-7,8-dihydropteridine diphosphate + AMP + proton in the cytosol. 2-amino-4-hydroxy-6-hydroxymethyldihydropteridine diphosphokinase (EC 2.7.6.3), encoded by HMPREF9334_RS10465.
- 2-Amino-4-hydroxy-6-hydroxymethyl-7,8-dihydropteridine diphosphate + 4-Aminobenzoate -> Dihydropteroate + Diphosphate in the cytosol. dihydropteroate synthase (EC 2.5.1.15), encoded by HMPREF9334_RS10455.
- meso-2,6-Diaminoheptanedioate + Water + Nicotinamide adenine dinucleotide phosphate <-> proton + L-2-Amino-6-oxopimelate + Nicotinamide adenine dinucleotide phosphate - reduced + Ammonium in the cytosol. Meso-diaminopimelate D-dehydrogenase (EC 1.4.1.16), encoded by HMPREF9334_RS08045.
- Folate + proton + 2 Nicotinamide adenine dinucleotide phosphate - reduced -> 2 Nicotinamide adenine dinucleotide phosphate + 5,6,7,8-Tetrahydrofolate in the cytosol. tetrahydrofolate NADP oxidoreductase, reversed (EC 1.5.1.3), no gene assigned.
- ATP + Formate + 5,6,7,8-Tetrahydrofolate -> 10-Formyltetrahydrofolate + ADP + hydrogenphosphate in the cytosol. Formate-Tetrahydrofolate Ligase (EC 6.3.2.17), encoded by HMPREF9334_RS08275.
- Water + 5,10-Methenyltetrahydrofolate <-> 10-Formyltetrahydrofolate + proton in the cytosol. Methenyltetrahydrofolate Cyclohydrolase (EC 3.5.4.9), encoded by HMPREF9334_RS08275 or (HMPREF9334_RS08280 and HMPREF9334_RS08280).
- 5-formyltetrahydrofolate(2-) + ATP -> ADP + 5,10-Methenyltetrahydrofolate + hydrogenphosphate in the cytosol. 5-Formethyltetrahydrofolate Cyclo-Ligase (EC 6.3.3.2), encoded by HMPREF9334_RS00865.
- 5,10-Methylenetetrahydrofolate + Nicotinamide adenine dinucleotide phosphate <-> 5,10-Methenyltetrahydrofolate + Nicotinamide adenine dinucleotide phosphate - reduced in the cytosol. Methylenetetrahydrofolate Dehydrogenase (NADP) (EC 1.5.1.5), encoded by HMPREF9334_RS08280 and HMPREF9334_RS08280.
- 5-Methyltetrahydrofolate + Nicotinamide adenine dinucleotide phosphate <-> 2 proton + 5,10-Methylenetetrahydrofolate + Nicotinamide adenine dinucleotide phosphate - reduced in the cytosol. methylenetetrahydrofolate reductase NADPH2 (EC 1.5.1.20), encoded by HMPREF9334_RS06100.
- GTP + Water -> Formamidopyrimidine nucleoside triphosphate in the cytosol. GTP 7, 8-8, 9-Dihydrolase (EC 3.5.4.16), encoded by HMPREF9334_RS10450 or HMPREF9334_RS11000.
- Formamidopyrimidine nucleoside triphosphate + Water -> 2,5-Diaminopyrimidine nucleoside triphosphate + Formate + proton in the cytosol. Formamidopyrimidine Nucleoside Triphosphate 7, 8-8, 9-Dihydrolase (EC 3.5.4.16), encoded by HMPREF9334_RS10450 or HMPREF9334_RS11000.
- 2,5-Diaminopyrimidine nucleoside triphosphate -> 2,5-Diamino-6-(5-triphosphoryl-3,4-trihydroxy-2-oxopentyl)- amino-4-oxopyrimidine in the cytosol. GTP 7, 8-8, 9-Dihydrolase (EC 3.5.4.16), encoded by HMPREF9334_RS10450 or HMPREF9334_RS11000.
- 7,8-dihydroneopterin 3-triphosphate(4-) + Water -> 2,5-Diamino-6-(5-triphosphoryl-3,4-trihydroxy-2-oxopentyl)- amino-4-oxopyrimidine in the cytosol. 2-Amino-4-Hydroxy-6- (Erythro-1, 2, 3-Trihydroxypropyl) Dihydropteridine Triphosphate 7, 8-8, 9-Dihydrolase (EC 3.5.4.16), encoded by HMPREF9334_RS10450 or HMPREF9334_RS11000.

Genes: HMPREF9334_RS00500, HMPREF9334_RS10395, HMPREF9334_RS08045, HMPREF9334_RS08200, HMPREF9334_RS10460, HMPREF9334_RS10455, HMPREF9334_RS00865, HMPREF9334_RS08275, HMPREF9334_RS10465, HMPREF9334_RS06100, HMPREF9334_RS08280, HMPREF9334_RS10450, HMPREF9334_RS11000